Organism: Circaetus pectoralis. Proteins placed by automatic annotation (unreviewed entries).

Sub-pathway: GMP from XMP (L-Gln route)
Step 1 of 1: GMP synthase (glutamine-hydrolyzing) (EC 6.3.5.2). Genes: Gmps (CIRPEC_R06370, A0A7L3ZNR5)
  XMP + L-glutamine + ATP + H2O = GMP + L-glutamate + AMP + diphosphate + 2 H(+) [RHEA:11680]

Pathway: GMP biosynthesis (purine metabolism) in Circaetus pectoralis.
